L-arginine degradation via AST pathway in Vibrio ezurae NBRC 102218

Class: Amino-acid degradation. Proteins placed by automatic annotation (unreviewed entries).

Sub-pathway: L-glutamate and succinate from L-arginine
Step 2 of 5: N-succinylarginine dihydrolase (EC 3.5.3.23). Genes: astB (VEZ01S_24_00190, U3CFV5)
  N(2)-succinyl-L-arginine + 2 H2O + 2 H(+) = N(2)-succinyl-L-ornithine + 2 NH4(+) + CO2 [RHEA:19533]
Step 4 of 5: succinylglutamate-semialdehyde dehydrogenase (EC 1.2.1.71). Genes: astD (VEZ01S_37_01550, U3B3T4)
  N-succinyl-L-glutamate 5-semialdehyde + NAD(+) + H2O = N-succinyl-L-glutamate + NADH + 2 H(+) [RHEA:10812]
Step 5 of 5: succinylglutamate desuccinylase (EC 3.5.1.96). Genes: astE (VEZ01S_16_00560, U3B238)
  N-succinyl-L-glutamate + H2O = L-glutamate + succinate [RHEA:15169]
